Coenzyme metabolism > coenzyme A biosynthesis > pantothenate biosynthesis > pantoate:beta-alanine ligase (PanC)
Oryza sativa Japonica Group, MapMan bin assignment (MapMan store resource 541)

Identifier: 7.4.1.2
Parent bin: Coenzyme metabolism > coenzyme A biosynthesis > pantothenate biosynthesis

Genes assigned to this bin (1):
- LOC4334806 (pantoate--beta-alanine ligase-like)
